Metabolic network bigg_iJO1366 of Escherichia coli (strain K12): one group of reactions.

- NADH dehydrogenase (demethylmenaquinone-8 & 0 protons) (NADH9): NADH + H(+) + 2-demethylmenaquinone-8 => NAD(+) + 2-demethylmenaquinol-8 [cytoplasm]. Genes: ndh
- NADPH Quinone Reductase (Ubiquinone-8) (NADPHQR2): ubiquinone-8 + NADPH + H(+) => ubiquinol-8 + NADP(+) [cytoplasm]. Genes: mdaB
- NADPH Quinone Reductase (2-Demethylmenaquinone-8) (NADPHQR4): NADPH + H(+) + 2-demethylmenaquinone-8 => NADP(+) + 2-demethylmenaquinol-8 [cytoplasm]. Genes: mdaB
- NAD transhydrogenase (NADTRHD): NAD(+) + NADPH => NADH + NADP(+) [cytoplasm]. Genes: (pntA and pntB) or sthA
- NADH dehydrogenase (ubiquinone-8 ) (NADH5): NADH + ubiquinone-8 + H(+) => ubiquinol-8 + NAD(+) [cytoplasm]. Genes: ndh

Group: Oxidoreductases: acting on NADH or NADPH (EC 1.6)
